EMBL GEMs Photobacterium aquae CGMCC 1 12159: Transport, Inner Membrane (part 1 of 2)
Organism: Photobacterium aquae CGMCC 1 12159
197 reactions and 119 genes.
The model file names no subsystems; reactions are grouped by the subsystem or pathway that their identifiers have in BiGG, VMH, KEGG or MetaCyc, so a group may be only a fragment of its pathway.

1. 1,2 diacylglycerol transport via flipping (periplasm to cytoplasm, n-C16:1)
   1,2-Diacyl-sn-glycerol (dihexadec-9-enoyl, n-C16:1) [periplasm] => 1,2-Diacyl-sn-glycerol (dihexadec-9-enoyl, n-C16:1) [cytosol]

2. 1,2 diacylglycerol transport via flipping (periplasm to cytoplasm, n-C18:1)
   1,2-Diacyl-sn-glycerol (dioctadec-11-enoyl, n-C18:1) [periplasm] => 1,2-Diacyl-sn-glycerol (dioctadec-11-enoyl, n-C18:1) [cytosol]

3. 1,4-alpha-D-glucan transport via ABC system (periplasm)
   ATP [cytosol] + H2O [cytosol] + 1,4-alpha-D-glucan [periplasm] => 1,4-alpha-D-glucan [cytosol] + ADP [cytosol] + H+ [cytosol] + Phosphate [cytosol]
   Genes: WP_047878217.1 and WP_047878218.1 and WP_047878219.1 and WP_047878220.1

4. 2-Acyl-sn-glycero-3-phosphoethanolamine (n-C12:0) transporter via facilitated diffusion (periplasm)
   2-Acyl-sn-glycero-3-phosphoethanolamine (n-C12:0) [periplasm] => 2-Acyl-sn-glycero-3-phosphoethanolamine (n-C12:0) [cytosol]

5. 2-Acyl-sn-glycero-3-phosphoethanolamine (n-C14:0) transporter via facilitated diffusion (periplasm)
   2-Acyl-sn-glycero-3-phosphoethanolamine (n-C14:0) [periplasm] => 2-Acyl-sn-glycero-3-phosphoethanolamine (n-C14:0) [cytosol]

6. 2-Acyl-sn-glycero-3-phosphoethanolamine (n-C14:1) transporter via facilitated diffusion (periplasm)
   2-Acyl-sn-glycero-3-phosphoethanolamine (n-C14:1) [periplasm] => 2-Acyl-sn-glycero-3-phosphoethanolamine (n-C14:1) [cytosol]

7. 2-Acyl-sn-glycero-3-phosphoethanolamine (n-C16:1) transporter via facilitated diffusion (periplasm)
   2-Acyl-sn-glycero-3-phosphoethanolamine (n-C16:1) [periplasm] => 2-Acyl-sn-glycero-3-phosphoethanolamine (n-C16:1) [cytosol]

8. 2-Acyl-sn-glycero-3-phosphoethanolamine (n-C18:1) transporter via facilitated diffusion (periplasm)
   2-Acyl-sn-glycero-3-phosphoethanolamine (n-C18:1) [periplasm] => 2-Acyl-sn-glycero-3-phosphoethanolamine (n-C18:1) [cytosol]

9. H+/Isovalerate symport (periplasm)
   H+ [periplasm] + 3-Methylbutanoic acid [periplasm] => H+ [cytosol] + 3-Methylbutanoic acid [cytosol]
   Genes: WP_047878385.1

10. Na+/Isovalerate symport (periplasm)
   Sodium [periplasm] + 3-Methylbutanoic acid [periplasm] => Sodium [cytosol] + 3-Methylbutanoic acid [cytosol]
   Genes: WP_047878385.1

11. 4 hydroxyphenylacetate transport in via proton symport periplasm
   H+ [periplasm] + 4-Hydroxyphenylacetate [periplasm] => H+ [cytosol] + 4-Hydroxyphenylacetate [cytosol]
   Genes: WP_047880298.1

12. Acetaldehyde reversible transport (periplasm)
   Acetaldehyde [periplasm] <=> Acetaldehyde [cytosol]
   Genes: none (spontaneous)

13. N-Acetyl-D-glucosamine transport via PEP:Pyr PTS  (periplasm)
   Phosphoenolpyruvate [cytosol] + N-Acetyl-D-glucosamine [periplasm] => N-Acetyl-D-glucosamine 6-phosphate [cytosol] + Pyruvate [cytosol]
   Genes: (WP_047877352.1 and WP_047878770.1) or (WP_047877133.1 and WP_047878770.1 and WP_047878772.1) or (WP_047878084.1 and WP_047878770.1 and WP_047878771.1) or (WP_047877133.1 and WP_047878770.1 and WP_047878771.1 and WP_047878772.1)

14. Pyruvate reversible transport via proton symport (periplasm)
   H+ [periplasm] + Pyruvate [periplasm] <=> H+ [cytosol] + Pyruvate [cytosol]
   Genes: WP_047878385.1

15. O-Acetyl-L-serine export via facilitated transport
   O-Acetyl-L-serine [cytosol] => O-Acetyl-L-serine [periplasm]
   Genes: WP_047879324.1

16. Acetate reversible transport via proton symport (periplasm)
   Acetate [periplasm] + H+ [periplasm] <=> Acetate [cytosol] + H+ [cytosol]
   Genes: WP_047878385.1

17. Na+/Acetate symport (periplasm)
   Acetate [periplasm] + Sodium [periplasm] <=> Acetate [cytosol] + Sodium [cytosol]
   Genes: WP_047878385.1

18. Adenine transport via proton symport (reversible) (periplasm)
   Adenine [periplasm] + H+ [periplasm] <=> Adenine [cytosol] + H+ [cytosol]
   Genes: WP_047877760.1 or WP_047878793.1

19. Adenosine transport in via proton symport (periplasm)
   Adenosine [periplasm] + H+ [periplasm] <=> Adenosine [cytosol] + H+ [cytosol]
   Genes: WP_047879131.1

20. D-alanyl-D-alanine (DalaDala) transport via ABC system (periplasm)
   ATP [cytosol] + H2O [cytosol] + D-Alanyl-D-alanine [periplasm] => ADP [cytosol] + D-Alanyl-D-alanine [cytosol] + H+ [cytosol] + Phosphate [cytosol]
   Genes: WP_047877180.1 and WP_047877181.1 and WP_047877184.1 and WP_047877655.1 and WP_047880826.1

21. L-alanine transport in via sodium symport (periplasm)
   L-Alanine [periplasm] + Sodium [periplasm] => L-Alanine [cytosol] + Sodium [cytosol]
   Genes: WP_047879660.1

22. Allantoin transport in via proton symport (periplasm)
   Allantoin [periplasm] + H+ [periplasm] <=> Allantoin [cytosol] + H+ [cytosol]

23. L-arabinose transport via proton antiport (periplasm)
   L-Arabinose [cytosol] + H+ [periplasm] => H+ [cytosol] + L-Arabinose [periplasm]
   Genes: WP_047879887.1

24. Arbutin transport via PEP:Pyr PTS (periplasm)
   Phosphoenolpyruvate [cytosol] + Arbutin [periplasm] => Arbutin 6-phosphate [cytosol] + Pyruvate [cytosol]

25. L-arginine transport via ABC system (periplasm), EC 3.6.3.21
   ATP [cytosol] + H2O [cytosol] + L-Arginine [periplasm] => ADP [cytosol] + L-Arginine [cytosol] + H+ [cytosol] + Phosphate [cytosol]
   Genes: (WP_047877907.1 and WP_047877908.1 and WP_047877909.1 and WP_047878142.1) or (WP_047877924.1 and WP_047877926.1 and WP_047877927.1 and WP_047879010.1) or (WP_047877924.1 and WP_047877927.1 and WP_047879009.1 and WP_047879010.1) or (WP_047877924.1 and WP_047879008.1 and WP_047879009.1 and WP_047879010.1) or (WP_047877924.1 and WP_047877926.1 and WP_047879008.1 and WP_047879009.1 and WP_047879010.1)

26. Arginine/ornithine antiporter (periplasm)
   Ornithine [cytosol] + L-Arginine [periplasm] <=> L-Arginine [cytosol] + Ornithine [periplasm]
   Genes: WP_047878071.1

27. Putrescine/ornithine antiporter (periplasm)
   Ornithine [cytosol] + Putrescine [periplasm] <=> Putrescine [cytosol] + Ornithine [periplasm]
   Genes: WP_047879587.1

28. Arsenite transporter via sodium antiport (periplasm)
   Arsenite [cytosol] + Sodium [periplasm] => Sodium [cytosol] + Arsenite [periplasm]
   Genes: WP_047879041.1

29. L-aspartate transport via ABC system (periplasm), EC 3.6.3.21
   ATP [cytosol] + H2O [cytosol] + L-Aspartate [periplasm] => ADP [cytosol] + L-Aspartate [cytosol] + H+ [cytosol] + Phosphate [cytosol]
   Genes: WP_047877907.1 and WP_047877908.1 and WP_047877909.1 and WP_047878142.1

30. L-asparate transport via proton symport (3 H) (periplasm)
   L-Aspartate [periplasm] + 3 H+ [periplasm] => L-Aspartate [cytosol] + 3 H+ [cytosol]
   Genes: WP_047877153.1 or WP_047878380.1

31. L-aspartate transport in via proton symport (periplasm)
   L-Aspartate [periplasm] + H+ [periplasm] => L-Aspartate [cytosol] + H+ [cytosol]
   Genes: WP_047877159.1

32. Butyrate transport via proton symport, reversible (periplasm)
   Butyrate (n-C4:0) [periplasm] + H+ [periplasm] <=> Butyrate (n-C4:0) [cytosol] + H+ [cytosol]
   Genes: WP_047878385.1

33. Butyrate transport via sodium symport (periplasm)
   Butyrate (n-C4:0) [periplasm] + Sodium [periplasm] => Butyrate (n-C4:0) [cytosol] + Sodium [cytosol]
   Genes: WP_047878385.1

34. Cadmium (Cd+2) transport out via proton antiport (periplasm)
   Cadmium [cytosol] + H+ [periplasm] + Potassium [periplasm] => H+ [cytosol] + Potassium [cytosol] + Cadmium [periplasm]
   Genes: WP_047879539.1 and WP_047879859.1 and WP_047879860.1 and WP_047880402.1

35. Cellobiose transport via PEPPyr PTS
   Phosphoenolpyruvate [cytosol] + Cellobiose [extracellular space] => Pyruvate [cytosol] + 6pgg c [cytosol]
   Genes: WP_047878554.1 and WP_047879026.1 and WP_047881033.1

36. L-Cysteinylglycine (Cys-Gly) transport via ABC system (periplasm)
   ATP [cytosol] + H2O [cytosol] + Cys-Gly [periplasm] => ADP [cytosol] + Cys-Gly [cytosol] + H+ [cytosol] + Phosphate [cytosol]
   Genes: WP_047877180.1 and WP_047877181.1 and WP_047877184.1 and WP_047877655.1 and WP_047880826.1

37. Chitobiose transport via PEP:Pyr PTS (periplasm)
   Phosphoenolpyruvate [cytosol] + N,N'-diacetylchitobiose [periplasm] => Diacetylchitobiose-6-phosphate [cytosol] + Pyruvate [cytosol]
   Genes: WP_047878771.1

38. CO2 transporter via diffusion (periplasm)
   CO2 [periplasm] <=> CO2 [cytosol]
   Genes: none (spontaneous)

39. Cobalt transport out via proton antiporter (periplasm)
   Co2+ [cytosol] + H+ [periplasm] + Potassium [periplasm] => H+ [cytosol] + Potassium [cytosol] + Co2+ [periplasm]
   Genes: WP_047879539.1 and WP_047879859.1 and WP_047879860.1 and WP_047880402.1

40. L-carnitine transport via ABC system (periplasm)
   ATP [cytosol] + H2O [cytosol] + L-Carnitine [periplasm] => ADP [cytosol] + L-Carnitine [cytosol] + H+ [cytosol] + Phosphate [cytosol]
   Genes: WP_047879593.1 and WP_047879594.1 and WP_047879618.1

41. L-carnitine outward transport (H+ antiport)
   L-Carnitine [periplasm] + H+ [periplasm] <=> L-Carnitine [cytosol] + H+ [cytosol]
   Genes: WP_047879006.1

42. D-carnitine transport via ABC system (periplasm)
   ATP [cytosol] + H2O [cytosol] + D-Carnitine [periplasm] => ADP [cytosol] + D-Carnitine [cytosol] + H+ [cytosol] + Phosphate [cytosol]
   Genes: WP_047879593.1 and WP_047879594.1 and WP_047879618.1

43. D-carnitine outward transport (H+ antiport)
   D-Carnitine [periplasm] + H+ [periplasm] <=> D-Carnitine [cytosol] + H+ [cytosol]
   Genes: WP_047879006.1

44. Cytosine transport in via proton symport (periplasm)
   Cytosine [periplasm] + H+ [periplasm] => Cytosine [cytosol] + H+ [cytosol]
   Genes: WP_047879951.1

45. Crotonobetaine transport via ABC system (periplasm)
   ATP [cytosol] + H2O [cytosol] + Crotonobetaine [periplasm] => ADP [cytosol] + Crotonobetaine [cytosol] + H+ [cytosol] + Phosphate [cytosol]
   Genes: WP_047879593.1 and WP_047879594.1 and WP_047879618.1

46. Cronobetaine outward transport (H+ antiport)
   Crotonobetaine [periplasm] + H+ [periplasm] <=> Crotonobetaine [cytosol] + H+ [cytosol]
   Genes: WP_047879006.1

47. Cytidine transport in via proton symport (periplasm)
   Cytidine [periplasm] + H+ [periplasm] <=> Cytidine [cytosol] + H+ [cytosol]
   Genes: WP_047879131.1

48. Deoxyadenosine transport in via proton symport (periplasm)
   Deoxyadenosine [periplasm] + H+ [periplasm] => Deoxyadenosine [cytosol] + H+ [cytosol]
   Genes: WP_047879131.1

49. Deoxycytidine transport in via proton symport (periplasm)
   Deoxycytidine [periplasm] + H+ [periplasm] => Deoxycytidine [cytosol] + H+ [cytosol]
   Genes: WP_047879131.1

50. 2-dehydro-3-deoxy-D-gluconate transport via proton symport, reversible (periplasm)
   2-Dehydro-3-deoxy-D-gluconate [periplasm] + H+ [periplasm] <=> 2-Dehydro-3-deoxy-D-gluconate [cytosol] + H+ [cytosol]

51. Dihydroxyacetone transport via facilitated diffusion (periplasm)
   Dihydroxyacetone [periplasm] <=> Dihydroxyacetone [cytosol]

52. D-lactate transport via proton symport (periplasm)
   H+ [periplasm] + D-Lactate [periplasm] <=> H+ [cytosol] + D-Lactate [cytosol]
   Genes: WP_047879477.1

53. Deoxyuridine transport in via proton symport (periplasm)
   Deoxyuridine [periplasm] + H+ [periplasm] => Deoxyuridine [cytosol] + H+ [cytosol]
   Genes: WP_047879131.1

54. Ethanol reversible transport via diffusion (periplasm)
   Ethanol [periplasm] <=> Ethanol [cytosol]
   Genes: none (spontaneous)

55. Fructose-6-phosphate transport via phosphate antiport (periplasm)
   2 Phosphate [cytosol] + D-Fructose 6-phosphate [periplasm] => D-Fructose 6-phosphate [cytosol] + 2 Phosphate [periplasm]
   Genes: WP_047879484.1

56. Fatty-acid--CoA ligase (isobutanoate transport via vectoral Co-A coupling)
   ATP [cytosol] + CoA [cytosol] + H+ [periplasm] + Isobutyrate [periplasm] => AMP [cytosol] + H+ [cytosol] + Diphosphate [cytosol] + Isobutyryl-CoA [cytosol]

57. Formaldehyde transport via diffusion (periplasm)
   Formaldehyde [periplasm] <=> Formaldehyde [cytosol]
   Genes: none (spontaneous)

58. Iron (III) transport via ABC system (GTP) (periplasm)
   GTP [cytosol] + H2O [cytosol] + Fe3+ [periplasm] => Fe3+ [cytosol] + GDP [cytosol] + H+ [cytosol] + Phosphate [cytosol]
   Genes: WP_047878319.1

59. Enterochelin transport2 via ABC system periplasm
   ATP [cytosol] + Enterochelin [cytosol] + H2O [cytosol] => ADP [cytosol] + H+ [cytosol] + Phosphate [cytosol] + Enterochelin [periplasm]
   Genes: WP_047878992.1

60. Formamide transport
   Formamide [cytosol] <=> Formamide [periplasm]

61. D-fructose transport via PEP:Pyr PTS (periplasm)
   Phosphoenolpyruvate [cytosol] + D-Fructose [periplasm] => D-Fructose 1-phosphate [cytosol] + Pyruvate [cytosol]
   Genes: (WP_047878007.1 and WP_047878009.1 and WP_047878770.1) or (WP_047878007.1 and WP_047878009.1 and WP_047878770.1 and WP_047878771.1)

62. D-fructuronate transport via proton symport, reversible (periplasm)
   D-Fructuronate [periplasm] + H+ [periplasm] <=> D-Fructuronate [cytosol] + H+ [cytosol]
   Genes: WP_047878617.1

63. Fumarate transport via proton symport (3 H) (periplasm)
   Fumarate [periplasm] + 3 H+ [periplasm] => Fumarate [cytosol] + 3 H+ [cytosol]
   Genes: WP_047877034.1 or WP_047877153.1 or WP_047878380.1

64. Succinate:fumarate antiporter (periplasm)
   Succinate [cytosol] + Fumarate [periplasm] <=> Fumarate [cytosol] + Succinate [periplasm]
   Genes: WP_047877034.1 or WP_047877153.1 or WP_047878380.1

65. Succintate transport via proton symport (3 H) (periplasm)
   3 H+ [periplasm] + Succinate [periplasm] => 3 H+ [cytosol] + Succinate [cytosol]
   Genes: WP_047877153.1 or WP_047878380.1

66. Sn-glycerol-3-phosphocholine transport via ABC system (periplasm)
   ATP [cytosol] + H2O [cytosol] + Sn-Glycero-3-phosphocholine [periplasm] => ADP [cytosol] + Sn-Glycero-3-phosphocholine [cytosol] + H+ [cytosol] + Phosphate [cytosol]

67. Sn-glycerol-3-phosphoethanolamine transport via ABC system (periplasm)
   ATP [cytosol] + H2O [cytosol] + Sn-Glycero-3-phospho-1-inositol [periplasm] => ADP [cytosol] + Sn-Glycero-3-phospho-1-inositol [cytosol] + H+ [cytosol] + Phosphate [cytosol]

68. Sn-glycerol-3-phosphoserine transport via ABC system (periplasm)
   ATP [cytosol] + H2O [cytosol] + Glycerophosphoserine [periplasm] => ADP [cytosol] + Glycerophosphoserine [cytosol] + H+ [cytosol] + Phosphate [cytosol]

69. Glucose-6-phosphate transport via phosphate antiport (periplasm)
   2 Phosphate [cytosol] + D-Glucose 6-phosphate [periplasm] => D-Glucose 6-phosphate [cytosol] + 2 Phosphate [periplasm]
   Genes: WP_047879484.1

70. Galactitol transport via PEP:Pyr PTS (periplasm)
   Phosphoenolpyruvate [cytosol] + Galactitol [periplasm] => Galactitol 1-phosphate [cytosol] + Pyruvate [cytosol]

71. D-galacturonate transport via proton symport, reversible (periplasm)
   D-Galacturonate [periplasm] + H+ [periplasm] <=> D-Galacturonate [cytosol] + H+ [cytosol]
   Genes: WP_047877928.1

72. D-Glucosamine 6-phosphate transport via phosphate antiport (periplasm)
   2 Phosphate [cytosol] + D-Glucosamine 6-phosphate [periplasm] => D-Glucosamine 6-phosphate [cytosol] + 2 Phosphate [periplasm]
   Genes: WP_047879484.1

73. D-gluconate transport via proton symport, reversible (periplasm)
   D-Gluconate [periplasm] + H+ [periplasm] <=> D-Gluconate [cytosol] + H+ [cytosol]
   Genes: WP_047878617.1

74. D-glucose transport via PEP:Pyr PTS (periplasm)
   Phosphoenolpyruvate [cytosol] + D-Glucose [periplasm] => D-Glucose 6-phosphate [cytosol] + Pyruvate [cytosol]
   Genes: (WP_047878770.1 and WP_047878772.1) or (WP_047877133.1 and WP_047878770.1 and WP_047878772.1) or (WP_047876837.1 and WP_047878770.1 and WP_047878771.1 and WP_047878772.1) or (WP_047877133.1 and WP_047878770.1 and WP_047878771.1 and WP_047878772.1)

75. D-glucuronate transport via proton symport, reversible (periplasm)
   D-Glucuronate [periplasm] + H+ [periplasm] <=> D-Glucuronate [cytosol] + H+ [cytosol]
   Genes: WP_047877928.1

76. L-glutamine transport via ABC system (periplasm), EC 3.6.3.21
   ATP [cytosol] + H2O [cytosol] + L-Glutamine [periplasm] => ADP [cytosol] + L-Glutamine [cytosol] + H+ [cytosol] + Phosphate [cytosol]
   Genes: WP_047876920.1 and WP_047879070.1 and WP_047880641.1

77. L-glutamate transport via ABC system (periplasm), EC 3.6.3.21
   ATP [cytosol] + H2O [cytosol] + L-Glutamate [periplasm] => ADP [cytosol] + L-Glutamate [cytosol] + H+ [cytosol] + Phosphate [cytosol]
   Genes: WP_047877907.1 and WP_047877908.1 and WP_047877909.1 and WP_047878142.1

78. 4-aminobutyrate/glutamate antiport (periplasm)
   4-Aminobutanoate [cytosol] + L-Glutamate [periplasm] <=> L-Glutamate [cytosol] + 4-Aminobutanoate [periplasm]
   Genes: WP_047881041.1

79. L-glutamate transport via proton symport, reversible (periplasm)
   L-Glutamate [periplasm] + H+ [periplasm] <=> L-Glutamate [cytosol] + H+ [cytosol]
   Genes: WP_047877159.1

80. Na+/glutamate symport (periplasm)
   L-Glutamate [periplasm] + Sodium [periplasm] => L-Glutamate [cytosol] + Sodium [cytosol]
   Genes: WP_047877914.1 or WP_047879024.1

81. Glyceraldehyde facilitated diffusion (periplasm)
   D-Glyceraldehyde [periplasm] <=> D-Glyceraldehyde [cytosol]
   Genes: WP_047877809.1

82. Glycine betaine transport via proton symport (periplasm)
   Glycine betaine [periplasm] + H+ [periplasm] => Glycine betaine [cytosol] + H+ [cytosol]
   Genes: WP_047879006.1

83. Sn-Glycerol 2-phosphate transport via ABC system (periplasm)
   ATP [cytosol] + H2O [cytosol] + Glycerol 2-phosphate [periplasm] => ADP [cytosol] + Glycerol 2-phosphate [cytosol] + H+ [cytosol] + Phosphate [cytosol]

84. Glycerol-3-phosphate : phosphate antiporter (periplasm)
   Phosphate [cytosol] + Glycerol 3-phosphate [periplasm] => Glycerol 3-phosphate [cytosol] + Phosphate [periplasm]
   Genes: WP_047877734.1

85. Glycolate transport via proton symport, reversible (periplasm)
   Glycolate [periplasm] + H+ [periplasm] <=> Glycolate [cytosol] + H+ [cytosol]
   Genes: WP_047879477.1

86. Glycerol transport via channel (periplasm)
   Glycerol [cytosol] <=> Glycerol [periplasm]
   Genes: WP_047877809.1 (can also be spontaneous)

87. Glycine transport in via sodium symport (periplasm)
   Glycine [periplasm] + Sodium [periplasm] => Glycine [cytosol] + Sodium [cytosol]
   Genes: WP_047879660.1

88. Glutathione export via ABC system (cytoplasm to periplasm)
   ATP [cytosol] + Reduced glutathione [cytosol] + H2O [cytosol] => ADP [cytosol] + H+ [cytosol] + Phosphate [cytosol] + Reduced glutathione [periplasm]
   Genes: WP_047877404.1 or (WP_047877170.1 and WP_047877171.1)

89. Guanine transport in via proton symport (periplasm)
   Guanine [periplasm] + H+ [periplasm] => Guanine [cytosol] + H+ [cytosol]
   Genes: WP_047877760.1

90. H2O transport via diffusion (periplasm)
   H2O [periplasm] <=> H2O [cytosol]
   Genes: WP_047877042.1 (can also be spontaneous)

91. H2s transport (periplasm)
   Hydrogen sulfide [cytosol] => Hydrogen sulfide [periplasm]
   Genes: none (spontaneous)

92. Hexanoate transport via proton symport, reversible (periplasm)
   H+ [periplasm] + Hexanoate (n-C6:0) [periplasm] <=> H+ [cytosol] + Hexanoate (n-C6:0) [cytosol]

93. L-histidine transport via ABC system (periplasm), EC 3.6.3.21
   ATP [cytosol] + H2O [cytosol] + L-Histidine [periplasm] => ADP [cytosol] + H+ [cytosol] + L-Histidine [cytosol] + Phosphate [cytosol]
   Genes: WP_047877907.1 and WP_047877908.1 and WP_047877909.1 and WP_047878142.1

94. L-homoserineserine efflux via proton symport
   L-Homoserine [cytosol] + H+ [periplasm] => H+ [cytosol] + L-Homoserine [periplasm]
   Genes: WP_047877715.1

95. L-isoleucine transport via ABC system (periplasm)
   ATP [cytosol] + H2O [cytosol] + L-Isoleucine [periplasm] => ADP [cytosol] + H+ [cytosol] + L-Isoleucine [cytosol] + Phosphate [cytosol]
   Genes: WP_047877907.1 and WP_047877908.1 and WP_047877909.1 and WP_047878142.1

96. L-isoleucine reversible transport via proton symport (periplasm)
   H+ [periplasm] + L-Isoleucine [periplasm] <=> H+ [cytosol] + L-Isoleucine [cytosol]
   Genes: WP_084722318.1

97. KDO(2)-lipid IV A transport via ABC system (periplasm)
   ATP [cytosol] + H2O [cytosol] + KDO(2)-lipid IV(A) [cytosol] => ADP [cytosol] + H+ [cytosol] + Phosphate [cytosol] + KDO(2)-lipid IV(A) [periplasm]
   Genes: WP_047877405.1 or WP_047879456.1

98. L-alanyl-D-glutamate transport in via proton symport (periplasm)
   L-alanine-D-glutamate [periplasm] + H+ [periplasm] => L-alanine-D-glutamate [cytosol] + H+ [cytosol]
   Genes: WP_047880110.1 or WP_047880241.1 or WP_047880244.1

99. L-alanyl-L-glutamate transport in via proton symport (periplasm)
   L-alanine-L-glutamate [periplasm] + H+ [periplasm] => L-alanine-L-glutamate [cytosol] + H+ [cytosol]
   Genes: WP_047880110.1 or WP_047880241.1 or WP_047880244.1

100. Lactose transport via proton aniport (periplasm)
   Lactose [cytosol] + H+ [periplasm] => H+ [cytosol] + Lactose [periplasm]
   Genes: WP_047879887.1 or WP_053062502.1

101. L-leucine transport via ABC system (periplasm)
   ATP [cytosol] + H2O [cytosol] + L-Leucine [periplasm] => ADP [cytosol] + H+ [cytosol] + L-Leucine [cytosol] + Phosphate [cytosol]
   Genes: WP_047877907.1 and WP_047877908.1 and WP_047877909.1 and WP_047878142.1

102. L-leucine reversible transport via proton symport (periplasm)
   H+ [periplasm] + L-Leucine [periplasm] <=> H+ [cytosol] + L-Leucine [cytosol]
   Genes: WP_084722318.1

103. L-lactate reversible transport via proton symport (periplasm)
   H+ [periplasm] + L-Lactate [periplasm] <=> H+ [cytosol] + L-Lactate [cytosol]
   Genes: WP_047879477.1

104. Malate transport via proton symport (3 H) (periplasm)
   3 H+ [periplasm] + L-Malate [periplasm] => 3 H+ [cytosol] + L-Malate [cytosol]
   Genes: WP_047877153.1 or WP_047878380.1

105. Maltose transport via ABC system (periplasm), EC 3.6.3.19
   ATP [cytosol] + H2O [cytosol] + Maltose [periplasm] => ADP [cytosol] + H+ [cytosol] + Maltose [cytosol] + Phosphate [cytosol]
   Genes: WP_047878217.1 and WP_047878218.1 and WP_047878219.1 and WP_047878220.1

106. Maltohexaose transport via ABC system (periplasm)
   ATP [cytosol] + H2O [cytosol] + Maltohexaose [periplasm] => ADP [cytosol] + H+ [cytosol] + Maltohexaose [cytosol] + Phosphate [cytosol]
   Genes: WP_047878217.1 and WP_047878218.1 and WP_047878219.1 and WP_047878220.1